16bestgem Fucus serratus MALE: arsenate detoxification I
Organism: Fucus serratus
3 reactions and 7 genes.

1. RXN-22366
   ATP [cytosol] + an arsenite-[ArsD arsenite metallochaperone] complex [cytosol] + 4 H2O [cytosol] -> ADP [cytosol] + phosphate [cytosol] + arsenous acid [extracellular] + an [ArsD arsenite metallochaperone] [cytosol] + H+ [cytosol]
   Genes: (F_serratus_M_contig174_4695_1) or (F_serratus_M_contig128_2077_1) or (F_serratus_M_contig704_18237_1)

2. arsenate reductase (glutaredoxin)
   arsenate + glutathione + a reduced glutaredoxin + 2 H+ -> a [glutaredoxin]-glutathione disulfide + H2O + arsenous acid  (cytosol)
   Genes: (F_serratus_M_contig6046_16725_1 and F_serratus_M_contig175_4739_1) or (F_serratus_M_contig160_3991_1) or (F_serratus_M_contig387_12120_1)

3. RXN-21019
   arsenous acid + 3 glutathione -> arsenic triglutathione + 3 H2O  (cytosol)